Organism: Digitaria exilis
Source: MapMan bin assignment (PLAZA 5.0)

Genes assigned to this bin (2):
- Dexi3A01G0003030
- Dexi3B01G0003100

MapMan bin: Phytohormone action > jasmonic acid > conjugation and degradation > jasmonoyl-amino acid carboxylase
Identifier: 11.7.3.3
Parent bin: Phytohormone action > jasmonic acid > conjugation and degradation
